GDP-alpha-D-mannose biosynthesis in Gordonia effusa NBRC 100432

Class: Nucleotide-sugar biosynthesis. Proteins placed by automatic annotation (unreviewed entries).

Other members. Genes: GOEFS_075_00210 (H0R1Z5)
